GDP-alpha-D-mannose biosynthesis in Thiorhodovibrio frisius

Class: Nucleotide-sugar biosynthesis. Proteins placed by automatic annotation (unreviewed entries).

Sub-pathway: GDP-alpha-D-mannose from alpha-D-mannose 1-phosphate (GTP route)
Step 1 of 1: mannose-1-phosphate guanylyltransferase (EC 2.7.7.13). Genes: Thi970DRAFT_04463 (H8Z6T5)
  alpha-D-mannose 1-phosphate + GTP + H(+) = GDP-alpha-D-mannose + diphosphate [RHEA:15229]
